Lipid metabolism > sphingolipid biosynthesis > sphingolipid fatty acid 2-hydroxylase (FAH)
Vanilla planifolia, MapMan bin assignment (PLAZA 5.0)

Identifier: 5.4.11
Parent bin: Lipid metabolism > sphingolipid biosynthesis

Genes assigned to this bin (3):
- HPP92_000944
- HPP92_018663
- HPP92_018681
